Organism: Massarina eburnea CBS 473.64. Proteins placed by automatic annotation (unreviewed entries).

Sub-pathway: phosphatidylglycerol from CDP-diacylglycerol
Step 1 of 2: CDP-diacylglycerol--glycerol-3-phosphate 1-phosphatidyltransferase (EC 2.7.8.5). Genes: P280DRAFT_471858 (A0A6A6RTG0)
  a CDP-1,2-diacyl-sn-glycerol + sn-glycerol 3-phosphate = a 1,2-diacyl-sn-glycero-3-phospho-(1'-sn-glycero-3'-phosphate) + CMP + H(+) [RHEA:12593]

Pathway: phosphatidylglycerol biosynthesis (phospholipid metabolism) in Massarina eburnea CBS 473.64.
